A KEGG organism pathway
Organism: Streptomyces lincolnensis (Prokaryotes > Bacteria > Actinomycetota > Streptomyces)
Derived from the reference map by orthology, which does not show that the pathway is active here.

Interactions and regulation (reference wiring, genes placed by orthology):
  SLINC_1572 [ptsI] activates SLINC_6254 [ptsH] by phosphorylation.
  SLINC_6254 [ptsH] activates SLINC_1571 [crr], SLINC_3308 [nagE]/SLINC_3309 [nagE] and SLINC_3428 [manP] by phosphorylation.
  SLINC_1571 [crr] is linked to D-Glucose 6-phosphate (relation type not given).
  SLINC_3308 [nagE]/SLINC_3309 [nagE] is linked to N-Acetyl-D-glucosamine 6-phosphate (relation type not given).
  SLINC_1571 [crr] is linked to Maltose 6'-phosphate/D-Glucose 6-phosphate (relation type not given).
  SLINC_1571 [crr] is linked to Arbutin 6-phosphate/Salicin 6-phosphate/6-Phospho-beta-D-glucosyl-(1,4)-D-glucose (relation type not given).
  SLINC_1571 [crr] is linked to N-Acetylmuramic acid 6-phosphate (relation type not given).
  SLINC_1571 [crr] is linked to alpha,alpha'-Trehalose 6-phosphate (relation type not given).
  SLINC_3428 [manP] activates D-Mannose 6-phosphate by phosphorylation.
  SLINC_6254 [ptsH] activates SLINC_3628 [fruA] by phosphorylation.
  D-Glucose is linked to SLINC_1571 [crr] (relation type not given).
  SLINC_3629 [fruK] is linked to beta-D-Fructose 1,6-bisphosphate (relation type not given).
  N-Acetyl-D-glucosamine is linked to SLINC_3308 [nagE]/SLINC_3309 [nagE] (relation type not given).
  Maltose/D-Glucose is linked to SLINC_1571 [crr] (relation type not given).
  Arbutin/Salicin/Cellobiose is linked to SLINC_1571 [crr] (relation type not given).
  alpha,alpha-Trehalose is linked to SLINC_1571 [crr] (relation type not given).
  N-Acetylmuramate is linked to SLINC_1571 [crr] (relation type not given).
  D-Mannose activates SLINC_3428 [manP] by phosphorylation.

Genes:
  SLINC_1572: phosphoenolpyruvate-protein phosphotransferase [K08483; EC 2.7.3.9]
  SLINC_6254: phosphocarrier protein [K02784]
  SLINC_1571: phosphoenolpyruvate-dependent sugar phosphotransferase [K02777; EC 2.7.1.-]
  SLINC_3308: phosphotransferase system IIC transmembrane component [K02804; EC 2.7.1.193]
  SLINC_3309: PTS transmembrane component [K02804; EC 2.7.1.193]
  SLINC_3428: putative PTS mannose-specific enzyme IIBCA component [K25814; EC 2.7.1.191]
  SLINC_3628: fructose-specific permease [K02770; EC 2.7.1.202]
  SLINC_3629: 1-phosphofructokinase [K00882; EC 2.7.1.56]

Name of this pathway: Phosphotransferase system (PTS) - Streptomyces lincolnensis
KEGG pathway sls02060
Class: Environmental Information Processing > Membrane transport
